EMBL GEMs Lutispora thermophila DSM 19022: Sulfur metabolism
Organism: Lutispora thermophila DSM 19022
4 reactions.
The model file names no subsystems; reactions are grouped by the subsystem or pathway that their identifiers have in BiGG, VMH, KEGG or MetaCyc, so a group may be only a fragment of its pathway.

reaction | equation | compartment | EC | gene rule | PMID
Metanesulfonate reductase  NADPH2 | 3 H2O + 3 NADP+ + Methanethiol <-> 4 H+ + Methanesulfonate + 3 NADPH | cytosol | 1.8.2.2 | - | -
Sulfite reductase (menaquinol) periplasmic | 3 Menaquinol 8 [cytosol] + 2 H+ [periplasm] + Sulfite [periplasm] -> 3 Menaquinone 8 [cytosol] + 3 H2O [periplasm] + Hydrogen sulfide [periplasm] | several | - | - | -
Thiosulfate Reductase | 2 Reduced glutathione + Thiosulfate <-> Oxidized glutathione + Hydrogen sulfide + Sulfite | cytosol | 2.8.1.3 | - | -
Sulfite reductase (ferredoxin dependent) | 8 H+ + Sulfite + 3 Ferredoxin (reduced form 4:2) -> 3 H2O + Hydrogen sulfide + 3 Ferredoxin (oxidized form 4:2) | cytosol | - | - | -